A KEGG organism pathway
Organism: Falco peregrinus (peregrine falcon) (Eukaryotes > Animals > Birds > Falconiformes)
Derived from the reference map by orthology, which does not show that the pathway is active here.

[Reaction sequence 1]
(1) Uracil <=> 5,6-Dihydrouracil. 5,6-Dihydrouracil + NADP+ <=> Uracil + NADPH + H+ (R00978, EC 1.3.1.2). Catalysed by dihydropyrimidine dehydrogenase (NADP+): DPYD (101911279).
(2) 5,6-Dihydrouracil <=> 3-Ureidopropionate. 5,6-Dihydrouracil + H2O <=> 3-Ureidopropionate (R02269, EC 3.5.2.2). Catalysed by dihydropyrimidinase: DPYS (101923334).
(3) 3-Ureidopropionate <=> beta-Alanine. 3-Ureidopropionate + H2O <=> beta-Alanine + CO2 + Ammonia (R00905, EC 3.5.1.6). Catalysed by beta-ureidopropionase: UPB1 (101910283).
(4) New starting compound: Thymine => (R)-5,6-Dihydrothymine. (R)-5,6-Dihydrothymine + NADP+ <=> Thymine + NADPH + H+ (R01415, EC 1.3.1.2). Catalysed by dihydropyrimidine dehydrogenase (NADP+): DPYD.
(5) (R)-5,6-Dihydrothymine => (R)-3-Ureidoisobutyrate. (R)-5,6-Dihydrothymine + H2O <=> (R)-3-Ureidoisobutyrate (R03055, EC 3.5.2.2). Catalysed by dihydropyrimidinase: DPYS.
(6) (R)-3-Ureidoisobutyrate => (R)-3-Amino-2-methylpropanoate. (R)-3-Ureidoisobutyrate + H2O <=> (R)-3-Amino-2-methylpropanoate + CO2 + Ammonia (R04666, EC 3.5.1.6). Catalysed by beta-ureidopropionase: UPB1.

[Reaction sequence 2 (genes listed for only part of it)]
(1) Propanoyl-CoA <=> Propenoyl-CoA. Electron-transferring flavoprotein + Propanoyl-CoA <=> Reduced electron-transferring flavoprotein + Propenoyl-CoA (R04432, EC 1.3.8.1). Catalysed by butyryl-CoA dehydrogenase: ACADS (101913588). Alternatively: Propanoyl-CoA + Oxygen <=> Propenoyl-CoA + Hydrogen peroxide (R12356, EC 1.3.3.6). Catalysed by acyl-CoA oxidase: ACOX3 (101911195), ACOX1 (101922049).
(2) Propenoyl-CoA <=> 3-Hydroxypropionyl-CoA. 3-Hydroxypropionyl-CoA <=> Propenoyl-CoA + H2O (R03045, EC 4.2.1.17). Catalysed by enoyl-CoA hydratase: ECHS1 (101911475); enoyl-CoA hydratase / 3-hydroxyacyl-CoA dehydrogenase / 3,2-trans-enoyl-CoA isomerase: EHHADH (101918474); enoyl-CoA hydratase / long-chain 3-hydroxyacyl-CoA dehydrogenase: HADHA (101918262).
(3) 3-Hydroxypropionyl-CoA <=> 3-Hydroxypropanoate. 3-Hydroxypropanoate + CoA <=> 3-Hydroxypropionyl-CoA + H2O (R03158, EC 3.1.2.4). Catalysed by 3-hydroxyisobutyryl-CoA hydrolase: HIBCH (101912934).
(4) 3-Hydroxypropanoate <=> 3-Oxopropanoate. Reaction R01608. No gene is listed for this step.
(5) 3-Oxopropanoate => Acetyl-CoA. 3-Oxopropanoate + CoA + NAD+ <=> Acetyl-CoA + CO2 + NADH + H+ (R00705, EC 1.2.1.18, 1.2.1.27). Catalysed by malonate-semialdehyde dehydrogenase (acetylating) / methylmalonate-semialdehyde dehydrogenase: ALDH6A1 (101918765). Alternatively: 3-Oxopropanoate + CoA + NADP+ <=> Acetyl-CoA + CO2 + NADPH + H+ (R00706, EC 1.2.1.18). Catalysed by malonate-semialdehyde dehydrogenase (acetylating) / methylmalonate-semialdehyde dehydrogenase: ALDH6A1.

[Further reactions]
  beta-Alanine <=> 3-Oxopropanoate. beta-Alanine + 2-Oxoglutarate <=> 3-Oxopropanoate + L-Glutamate (R00908, EC 2.6.1.19). Catalysed by 4-aminobutyrate aminotransferase / (S)-3-amino-2-methylpropionate transaminase: ABAT (101911658).
  beta-Alanine <=> beta-Alanyl-L-lysine. ATP + L-Lysine + beta-Alanine <=> ADP + Orthophosphate + beta-Alanyl-L-lysine (R00910, EC 6.3.2.11). Catalysed by carnosine synthase: CARNS1 (106112844).
  beta-Alanine => beta-Alanyl-L-arginine. ATP + L-Arginine + beta-Alanine <=> ADP + Orthophosphate + beta-Alanyl-L-arginine (R00912, EC 6.3.2.11). Catalysed by carnosine synthase: CARNS1.
  beta-Alanine => Carnosine. ATP + L-Histidine + beta-Alanine <=> ADP + Orthophosphate + Carnosine (R01164, EC 6.3.2.11). Catalysed by carnosine synthase: CARNS1.
  Carnosine => beta-Alanine + L-Histidine. Carnosine + H2O <=> beta-Alanine + L-Histidine (R01166, EC 3.4.13.18, 3.4.13.20). Catalysed by beta-Ala-His dipeptidase: CNDP1 (101915873); cytosolic nonspecific dipeptidase: CNDP2 (101914717).
  beta-Alanine => beta-Alanyl-N(pi)-methyl-L-histidine. ATP + N(pi)-Methyl-L-histidine + beta-Alanine <=> ADP + Orthophosphate + beta-Alanyl-N(pi)-methyl-L-histidine (R03286, EC 6.3.2.11). Catalysed by carnosine synthase: CARNS1.
  beta-Alanyl-N(pi)-methyl-L-histidine => beta-Alanine. beta-Alanyl-N(pi)-methyl-L-histidine + H2O <=> beta-Alanine + N(pi)-Methyl-L-histidine (R03288, EC 3.4.13.20). Catalysed by beta-Ala-His dipeptidase: CNDP1.
  L-Aspartate => beta-Alanine. L-Aspartate <=> beta-Alanine + CO2 (R00489, EC 4.1.1.11, 4.1.1.15). Catalysed by glutamate decarboxylase: GAD2 (101914974), GAD1 (101923004); sulfinoalanine decarboxylase / aspartate 1-decarboxylase: GADL1 (101911445), CSAD (101918958).
  Malonyl-CoA => Acetyl-CoA. Malonyl-CoA <=> Acetyl-CoA + CO2 (R00233, EC 4.1.1.9). Catalysed by malonyl-CoA decarboxylase: MLYCD (101914858).
  Spermine => Spermidine + 3-Aminopropanal. Spermine + Oxygen + H2O <=> Spermidine + 3-Aminopropanal + Hydrogen peroxide (R09076, EC 1.5.3.16). Catalysed by spermine oxidase: SMOX (101911959).
  3-Aminopropanal => beta-Alanine. 3-Aminopropanal + NAD+ + H2O <=> beta-Alanine + NADH + H+ (R00904, EC 1.2.1.3, 1.2.1.5). Catalysed by aldehyde dehydrogenase (NAD+): ALDH2 (101923880); aldehyde dehydrogenase (NAD(P)+): ALDH3B1 (101919850), 101920028; aldehyde dehydrogenase family 9 member A1: ALDH9A1 (101920083); aldehyde dehydrogenase family 7 member A1: ALDH7A1 (101917601).
  4-Aminobutyraldehyde => 4-Aminobutanoate. 4-Aminobutyraldehyde + NAD+ + H2O <=> 4-Aminobutanoate + NADH + H+ (R02549, EC 1.2.1.3). Catalysed by aldehyde dehydrogenase (NAD+): ALDH2; aldehyde dehydrogenase family 9 member A1: ALDH9A1; aldehyde dehydrogenase family 7 member A1: ALDH7A1.
  1,3-Diaminopropane => 3-Aminopropanal. 1,3-Diaminopropane + Oxygen + H2O <=> 3-Aminopropanal + Ammonia + Hydrogen peroxide (R03139, EC 1.4.3.21). Catalysed by primary-amine oxidase: AOC3 (101915227), 101917818, 101918169.

[Compounds on the reference map, across all species]
Acetyl-CoA; L-Aspartate; Malonyl-CoA; beta-Alanine; Propanoyl-CoA; Uracil; L-Histidine; 3-Oxopropanoate; Spermidine; 4-Aminobutanoate; Malonate; Carnosine; 5,6-Dihydrouracil; 4-Aminobutyraldehyde; Spermine; Propynoate; Pantothenate; Propenoyl-CoA; 1,3-Diaminopropane; 3-Hydroxypropanoate; N-Acetyl-beta-alanine; beta-Alanyl-N(pi)-methyl-L-histidine; beta-Alanyl-CoA; 3-Ureidopropionate; D-4'-Phosphopantothenate; Quinolinate; beta-Alanyl-L-arginine; beta-Alanyl-L-lysine; 3-Aminopropanal; 3-Hydroxypropionyl-CoA; beta-Nitropropanoate; 3-Aminopropiononitrile

The pathway described above: beta-Alanine metabolism - Falco peregrinus (peregrine falcon)
KEGG pathway fpg00410
Class: Metabolism > Metabolism of other amino acids

[Modules complete in this genome]
  Pyrimidine degradation, uracil => beta-alanine, thymine => 3-aminoisobutanoate (M00046)

[Related pathways]
  Fatty acid biosynthesis; Pyrimidine metabolism; Alanine, aspartate and glutamate metabolism; Arginine and proline metabolism; Propanoate metabolism; Pantothenate and CoA biosynthesis
